Organism: Homo sapiens

Components:
TRAF5 (TNF receptor-associated factor 5, UniProt O00463)
FRYL (Protein furry homolog-like, UniProt O94915)
FRY (Protein furry homolog, UniProt Q5TBA9)
MYPN (Myopalladin, UniProt Q86TC9)
HOMER1 (Homer protein homolog 1, UniProt Q86YM7)
CEP192 (Centrosomal protein of 192 kDa, UniProt Q8TEP8)
SOX17 (Transcription factor SOX-17, UniProt Q9H6I2)
HOMER2 (Homer protein homolog 2, UniProt Q9NSB8)
HOMER3 (Homer protein homolog 3, UniProt Q9NSC5)

hu.MAP: huMAP3_12088.1
Evidence: machine learning method evidence used in automatic assertion (ECO:0008004)

Complex: Predicted complex CEP192-FRY-FRYL-HOMER1 and others
Complex Portal accession: CPX-23846